EMBL GEMs Pseudomonas benzenivorans DSM 8628: Methionine Metabolism
Organism: Pseudomonas benzenivorans DSM 8628
13 reactions and 15 genes.
The model file names no subsystems; reactions are grouped by the subsystem or pathway that their identifiers have in BiGG, VMH, KEGG or MetaCyc, so a group may be only a fragment of its pathway.

1. Adenosylhomocysteinase, EC 3.3.1.1
   S-Adenosyl-L-homocysteine + H2O <-> Adenosine + L-Homocysteine  (cytosol)
   Genes: WP_090446484.1

2. Cystathionine beta synthase, EC 4.2.1.22
   L-Homocysteine + L-Serine -> L-Cystathionine + H2O  (cytosol)
   Genes: WP_090444893.1

3. Cystathionine g lyase, EC 4.4.1.1
   L-Cystathionine + H2O -> 2-Oxobutanoate + L-Cysteine + Ammonium  (cytosol)
   Genes: WP_090444126.1

4. Methionine synthase, EC 2.1.1.13
   5-Methyltetrahydrofolate + L-Homocysteine -> H+ + L-Methionine + 5,6,7,8-Tetrahydrofolate  (cytosol)
   Genes: WP_090438704.1 or WP_090447968.1

5. Methionine adenosyltransferase, EC 2.5.1.6
   ATP + H2O + L-Methionine -> S-Adenosyl-L-methionine + Phosphate + Diphosphate  (cytosol)
   Genes: WP_090446465.1 or WP_090447527.1

6. Methionine g lyase, EC 4.4.1.11
   H2O + L-Methionine -> 2-Oxobutanoate + Ammonium + Methanethiol  (cytosol)
   Genes: WP_090442034.1

7. Methionine oxidation (spontaneous)
   Hydrogen peroxide + L-Methionine -> H2O + L-Methionine Sulfoxide  (cytosol)
   Genes: none (spontaneous)

8. L-methionine-S-oxide reductase, EC 1.8.4.14
   L-Methionine Sulfoxide + Reduced thioredoxin -> H2O + L-Methionine + Oxidized thioredoxin  (cytosol)
   Genes: (WP_090440694.1 and WP_090443951.1) or (WP_090440694.1 and WP_090445061.1) or (WP_090443951.1 and WP_090446887.1) or (WP_090445061.1 and WP_090446887.1)

9. Methionine oxidation 2 (spontaneous)
   Hydrogen peroxide + L-Methionine -> H2O + L-methionine-R-sulfoxide  (cytosol)
   Genes: none (spontaneous)

10. L-methionine-R-sulfoxide reductase, EC 1.8.4.14
   L-methionine-R-sulfoxide + Reduced thioredoxin -> H2O + L-Methionine + Oxidized thioredoxin  (cytosol)
   Genes: WP_090447200.1 or (WP_090443951.1 and WP_090447200.1) or (WP_090445061.1 and WP_090447200.1)

11. METS, EC 2.1.1.13
   5-Methyltetrahydrofolate + L-Homocysteine -> L-Methionine + 5,6,7,8-Tetrahydrofolate  (cytosol)
   Genes: WP_090447968.1

12. Homoserine O trans acetylase, EC 2.3.1.31
   Acetyl-CoA + L-Homoserine <-> CoA + O Acetyl L homoserine  (cytosol)
   Genes: WP_090446544.1 and WP_090446546.1

13. O acetylhomoserine  thiol  lyase, EC 2.5.1.49
   Hydrogen sulfide + O Acetyl L homoserine -> Acetate + H+ + L-Homocysteine  (cytosol)

Genes: WP_090446484.1, WP_090444126.1, WP_090444893.1, WP_090446544.1, WP_090446546.1, WP_090446465.1, WP_090447527.1, WP_090442034.1, WP_090438704.1, WP_090447968.1, WP_090440694.1, WP_090443951.1, WP_090445061.1, WP_090446887.1, WP_090447200.1